Pyruvate oxidation in Thermotoga maritima MSB8

Genome GCF_000008545.1 (Thermotogota); 4 of 10 orthologous groups present.

- PorA, Pyruvate:ferredoxin oxidoreductase or related 2-oxoacid:ferredoxin oxidoreductase, alpha subunit (COG0674; EC 1.2.7.1): TM_RS00065 (WP_004082460.1, 392 aa), TM_RS04495 (WP_004080717.1, 384 aa), TM_RS05920 (WP_004080205.1, 558 aa), TM_RS08945 (WP_004082297.1, 353 aa)
- PorB, Pyruvate:ferredoxin oxidoreductase or related 2-oxoacid:ferredoxin oxidoreductase, beta subunit (COG1013; EC 1.2.7.1): TM_RS00070 (WP_004082462.1, 324 aa), TM_RS02050 (WP_004083245.1, 266 aa), TM_RS05925 (WP_004080204.1, 282 aa), TM_RS08950 (WP_004082299.1, 247 aa)
- PorG, Pyruvate:ferredoxin oxidoreductase or related 2-oxoacid:ferredoxin oxidoreductase, gamma subunit (COG1014; EC 1.2.7.1): TM_RS00055 (WP_004082456.1, 192 aa), TM_RS02055 (WP_004083247.1, 200 aa), TM_RS05920 (WP_004080205.1, 558 aa), TM_RS08955 (WP_004082301.1, 186 aa)
- PorD, Pyruvate:ferredoxin oxidoreductase or related 2-oxoacid:ferredoxin oxidoreductase, delta subunit (COG1144; EC 1.2.7.1): TM_RS00060 (WP_004082458.1, 99 aa)
Not found in this genome: AcoB (COG0022), AceF (COG0508), AcoA (COG1071), PflD (COG1882), AceE (COG2609), PDC1 (COG3961)
